Organism: Acetobacter oryzoeni. Proteins placed by automatic annotation (unreviewed entries).

Sub-pathway: protein N(6)-(lipoyl)lysine from octanoyl-[acyl-carrier-protein]
Step 1 of 2: lipoyl(octanoyl) transferase (EC 2.3.1.181). Genes: lipB (EOV40_005130, A0A5B9GLI8)
  octanoyl-[ACP] + L-lysyl-[protein] = N(6)-octanoyl-L-lysyl-[protein] + holo-[ACP] + H(+) [RHEA:17665]
Step 2 of 2: lipoyl synthase (EC 2.8.1.8). Genes: lipA (EOV40_005620, A0A5B9GJ48)
  [[Fe-S] cluster scaffold protein carrying a second [4Fe-4S](2+) cluster] + N(6)-octanoyl-L-lysyl-[protein] + 2 oxidized [2Fe-2S]-[ferredoxin] + 2 S-adenosyl-L-methionine + 4 H(+) = [[Fe-S] cluster scaffold protein] + N(6)-[(R)-dihydrolipoyl]-L-lysyl-[protein] + 4 Fe(3+) + 2 hydrogen sulfide + 2 5'-deoxyadenosine + 2 L-methionine + 2 reduced [2Fe-2S]-[ferredoxin] [RHEA:16585]

Pathway: protein lipoylation via endogenous pathway (protein modification) in Acetobacter oryzoeni.
